A KEGG organism pathway
Organism: Capnocytophaga canis (Prokaryotes > Bacteria > Bacteroidota > Capnocytophaga)
The steps and any description are KEGG's general ones. This genome's genes are matched to them by orthology.
Only part of this genome's gene assignments is listed here.

## Reactions
* Enzyme N6-(dihydrolipoyl)lysine <=> Enzyme N6-(lipoyl)lysine. Enzyme N6-(dihydrolipoyl)lysine + NAD+ <=> Enzyme N6-(lipoyl)lysine + NADH + H+ (R07618, EC 1.8.1.4). Catalysed by dihydrolipoyl dehydrogenase: lpdA (ACF3OB_09795), lpdA (ACF3OB_10555).
* Succinyl-CoA <=> Succinate. ATP + Succinate + CoA <=> ADP + Orthophosphate + Succinyl-CoA (R00405, EC 6.2.1.5). Catalysed by succinyl-CoA synthetase alpha subunit: sucD (ACF3OB_11375); succinyl-CoA synthetase beta subunit: sucC (ACF3OB_09895).
* Fumarate <=> (S)-Malate. (S)-Malate <=> Fumarate + H2O (R01082, EC 4.2.1.2). Catalysed by fumarate hydratase, class II: fumC (ACF3OB_11365).

Name of this pathway: Citrate cycle (TCA cycle) - Capnocytophaga canis
KEGG pathway cacs00020
Class: Metabolism > Carbohydrate metabolism
